Tlcd3a
Organism: Mus musculus (translated from human by orthology)
Evidence: text mining, prediction, high-throughput screens or automatic expansion of pathway diagrams; not curated as such by hand
Identifier: Q5ND56
Protein name: TLC domain-containing protein 3A

Text-mined or predicted regulation:
1. Hif1a (Hypoxia-inducible factor 1-alpha) regulates transcription of Tlcd3a [HTRIdb, PAZAR, DoRothEA confidence D; PMID 19828020]
2. Transcription factors without a cited paper, each regulates transcription of Tlcd3a: E2f1, Foxa1 [PAZAR, DoRothEA confidence D]; E2f4 [ARACNe-GTEx, PAZAR, DoRothEA confidence D]; Egr1 [HOCOMOCO, PAZAR, DoRothEA confidence C]